Organism: Oligella urethralis DNF00040. Proteins placed by automatic annotation (unreviewed entries).

Sub-pathway: 2-hydroxy-3-oxobutyl phosphate from D-ribulose 5-phosphate
Step 1 of 1: 3,4-dihydroxy-2-butanone-4-phosphate synthase (EC 4.1.99.12). Genes: ribB (HMPREF2130_03320, A0A095ZA54)
  D-ribulose 5-phosphate = (2S)-2-hydroxy-3-oxobutyl phosphate + formate + H(+) [RHEA:18457]

Sub-pathway: 5-amino-6-(D-ribitylamino)uracil from GTP
Step 2 of 4: diaminohydroxyphosphoribosylaminopyrimidine deaminase (EC 3.5.4.26); 5-amino-6-(5-phosphoribosylamino)uracil reductase (EC 1.1.1.193). Genes: HMPREF2130_03800 (A0A095Z9J2)
  2,5-diamino-6-hydroxy-4-(5-phosphoribosylamino)-pyrimidine + H2O + H(+) = 5-amino-6-(5-phospho-D-ribosylamino)uracil + NH4(+) [RHEA:21868]
  5-amino-6-(5-phospho-D-ribitylamino)uracil + NADP(+) = 5-amino-6-(5-phospho-D-ribosylamino)uracil + NADPH + H(+) [RHEA:17845]

Sub-pathway: riboflavin from 2-hydroxy-3-oxobutyl phosphate and 5-amino-6-(D-ribitylamino)uracil
Step 1 of 2: 6,7-dimethyl-8-ribityllumazine synthase (EC 2.5.1.78). Genes: ribH (HMPREF2130_03325, A0A096BEF0)
  (2S)-2-hydroxy-3-oxobutyl phosphate + 5-amino-6-(D-ribitylamino)uracil = 6,7-dimethyl-8-(1-D-ribityl)lumazine + phosphate + 2 H2O + H(+) [RHEA:26152]

Pathway: riboflavin biosynthesis (cofactor biosynthesis) in Oligella urethralis DNF00040.
